Lipid metabolism > lipid degradation > fatty acid degradation > glyoxylate cycle > citrate synthase
Oryza brachyantha, MapMan bin assignment (PLAZA 5.0)

Identifier: 5.7.3.6.1
Parent bin: Lipid metabolism > lipid degradation > fatty acid degradation > glyoxylate cycle

Genes assigned to this bin (1):
- OB02G18700
